Organism: Cupriavidus nantongensis. Proteins placed by automatic annotation (unreviewed entries).

Member: molybdopterin synthase (EC 2.8.1.12). Genes: A2G96_14765 (A0A142JLD9)
  2 [molybdopterin-synthase sulfur-carrier protein]-C-terminal-Gly-aminoethanethioate + cyclic pyranopterin phosphate + H2O = molybdopterin + 2 [molybdopterin-synthase sulfur-carrier protein]-C-terminal Gly-Gly + 2 H(+) [RHEA:26333]
Member: molybdopterin adenylyltransferase (EC 2.7.7.75). Genes: A2G96_17170 (A0A142JML4)
  molybdopterin + ATP + H(+) = adenylyl-molybdopterin + diphosphate [RHEA:31331]
Member: molybdopterin molybdotransferase (EC 2.10.1.1). Genes: A2G96_14775 (A0A142JLE1), A2G96_16140 (A0A142JM35)
  adenylyl-molybdopterin + molybdate = Mo-molybdopterin + AMP + H(+) [RHEA:35047]
Member: GTP 3',8-cyclase (EC 4.1.99.22). Genes: moaA (A2G96_16130, A0A142JM33)
  GTP + AH2 + S-adenosyl-L-methionine = (8S)-3',8-cyclo-7,8-dihydroguanosine 5'-triphosphate + 5'-deoxyadenosine + L-methionine + A + H(+) [RHEA:49576]
Member: cyclic pyranopterin monophosphate synthase (EC 4.6.1.17). Genes: moaC (A2G96_03930, A0A142JFU6)
  (8S)-3',8-cyclo-7,8-dihydroguanosine 5'-triphosphate = cyclic pyranopterin phosphate + diphosphate [RHEA:49580]

Pathway: molybdopterin biosynthesis (cofactor biosynthesis) in Cupriavidus nantongensis.
